EMBL GEMs Microbacterium chocolatum SIT 101: Amino Acid Metabolism
Organism: Microbacterium chocolatum SIT 101
4 reactions and 6 genes.
The model file names no subsystems; reactions are grouped by the subsystem or pathway that their identifiers have in BiGG, VMH, KEGG or MetaCyc, so a group may be only a fragment of its pathway.

reaction | equation | compartment | EC | gene rule | PMID
ALAD_L: L-alanine dehydrogenase | L-Alanine + H2O + NAD+ -> H+ + NADH + Ammonium + Pyruvate | cytosol | 1.4.1.1 | WP_053547612.1 | -
PLPS: Pyridoxal-5-phosphate synthase | Glyceraldehyde 3-phosphate + L-Glutamine + Alpha-D-Ribose 5-phosphate -> L-Glutamate + H+ + 3 H2O + Phosphate + Pyridoxal 5'-phosphate | cytosol | - | WP_053547409.1 and WP_053547410.1 | -
ORNTAC: Ornithine transacetylase | N2-Acetyl-L-ornithine + L-Glutamate <-> N-Acetyl-L-glutamate + Ornithine | cytosol | 2.3.1.35 | WP_053546630.1 or WP_053547522.1 | -
PUTA3 | L-Glutamate 5-semialdehyde + H2O + NAD+ -> L-Glutamate + 2 H+ + NADH | cytosol | 1.2.1.88 | WP_053547047.1 | -

Genes: WP_053547612.1, WP_053546630.1, WP_053547522.1, WP_053547409.1, WP_053547410.1, WP_053547047.1